Exchange and demand reactions in Trichococcus ilyis
Subsystem of EMBL GEMs Trichococcus ilyis, a genome-scale metabolic model of Trichococcus ilyis. It holds 135 reactions.

Boundary reactions, extracellular space, both ways: D-Glucose; H2O; Meso-2,6-Diaminoheptanedioate; H+; Bicarbonate; 2 Hydroxymethyl phenol; 2-Phosphoglycolate; L-Leucine; L-Alanine; Chloride; L-alanine-D-glutamate-meso-2,6-diaminoheptanedioate-D-alanine; Dextrin; L-Arabinose; L Arabinitol; Acetoacetate; Acetaldehyde; Acetate; Choline; N-Acetyl-D-mannosamine; Phosphate; Riboflavin; R Acetoin; Ammonium; Adenine; L-Malate; D-Alanyl-D-alanine; D-Alanine; L-Glutamine; L-Serine; L-Threonine; L-Arginine; Cys-Gly; Maltose; Maltotriose; N-Acetyl-D-glucosamine(anhydrous)N-Acetylmuramic acid; D Arabinose; Arbutin; L-Lysine; Ornithine; L-Ascorbate; Potassium; L-Proline; Cellobiose; Methanol; Alpha Methyl D glucoside; Beta Methylglucoside; Butyrate (n-C4:0); Benzoate; Calcium; 1,5-Diaminopentane; Citrate; Magnesium; Mn2+; Co2+; Zinc; Succinate; Formate; CO2; Cu2+; Cu+; O2; L-Cystathionine; L-Glutamate; Dihydroxyacetone; Deoxyribose; Ethanolamine; Fe2+; D-Fructose; Glycerophosphoglycerol; D-Galactose; Reduced glutathione; D-Gluconate; D Gluconate; Glycine betaine; Glycolate; Oxidized glutathione; Hydrogen peroxide; Guanine; Hydrogen sulfide; L-Histidine; 4-Hydroxyphenylacetate; Hydroquinone; Hypoxanthine; Isocitrate; L-Isoleucine; Lactose; Maltoheptaose; D-Mannose; Two linked disacharide pentapeptide murein units (uncrosslinked, middle of chain); Two disacharide linked murein units, pentapeptide crosslinked tetrapeptide (A2pm->D-ala) (middle of chain); Two disacharide linked murein units, pentapeptide corsslinked tripeptide (A2pm->A2pm) (middle of chain); Three linked disacharide pentapeptide murein units (uncrosslinked, middle of chain); Three disacharide linked murein units (pentapeptide crosslinked tetrapeptide (A2pm->D-ala) tetrapeptide corsslinked tetrapeptide (A2pm->D-ala)) (middle of chain); Two disacharide linked murein units, tetrapeptide corsslinked tetrapeptide (A2pm->D-ala) (middle of chain); Three disacharide linked murein units (tetrapeptide crosslinked tetrapeptide (A2pm->D-ala) & tetrapeptide corsslinked tetrapeptide (A2pm->D-ala)) (middle of chain); Two linked disacharide pentapeptide and tetrapeptide murein units (uncrosslinked, middle of chain); Two linked disacharide tetrapeptide murein units (uncrosslinked, middle of chain); Two linked disacharide tetrapeptide and tripeptide murein units (uncrosslinked, middle of chain); Two linked disacharide pentapeptide and tripeptide murein units (uncrosslinked, middle of chain); Melibiose; L-Methionine; L Methionine S oxide; L methionine R oxide; S-Methyl-L-methionine; D-Mannitol; Undecaprenyl-diphospho-N-acetylmuramoyl-(N-acetylglucosamine)-L-ala-D-glu-meso-2,6-diaminopimeloyl-D-ala-D-ala; Undecaprenyl diphosphate; NMN; Nicotinamide; Nitrite; Undecaprenyl diphosphate galactose-rhamnose-mannose-abequose-acetyl; (R)-Pantothenate; Propionate (n-C3:0); Putrescine; Pullulan (n=1200 repeat units, alpha-1,4 and alph-1,6 bounds); Sulfate; Urate; L-Valine; Raffinose; Spermidine; D-Ribose; L-Rhamnose; Salicin; D-Sorbitol; Sulfur; Sucrose; L-tartrate; Thiamin; Undecaprenyl phosphate; Uracil; Xanthine.

Boundary reactions, cytosol, leaves the system: 5'-deoxyribose; 4-hydroxy-5-methyl-3(2H)-furanone; Lipoate (protein bound); Siroheme.